Organism: Acetobacter lovaniensis. Proteins placed by automatic annotation (unreviewed entries).

Member: ethanolamine ammonia-lyase (EC 4.3.1.7). Genes: eutC (HNR55_002931, A0A841QJC5), eutB (HNR55_002930, A0A841QJL9)
  ethanolamine = acetaldehyde + NH4(+) [RHEA:15313]

Pathway: ethanolamine degradation (amine and polyamine degradation) in Acetobacter lovaniensis.
